Organism: Mus musculus (translated from human by orthology)
Evidence: text mining, prediction, high-throughput screens or automatic expansion of pathway diagrams; not curated as such by hand

Text-mined or predicted regulation:
Nfyb (Nuclear transcription factor Y subunit beta) induces transcription of [this gene product] [ExTRI, HOCOMOCO, ReMap, DoRothEA confidence C; PMID 22132193]
Runx1 regulates transcription of [this gene product] [PAZAR, DoRothEA confidence D; PMID 20019798]
Transcription factors without a cited paper, each regulates transcription of [this gene product]: Batf, Junb, Jund, Klf6, Myc [ARACNe-GTEx, ReMap, DoRothEA confidence C]; Bcl11a, Bhlhe40, Crem, E2f6, E2f7, Elf1, Elf3, Etv1, Etv4, Etv6, Fli1, Fosl2, Foxk2, Foxm1, Grhl2, Ikzf1, Irf1, Irf4, Kdm5b, Klf4, Klf9, Maf, Maff, Max, Maz, Mbd3, Mef2a, Mef2c, Meis2, Mxi1, Mycn, Nfic, Nfkb1, Nfkb2, Nr2f2, Nr4a1, Pax5, Pax6, Pbx2, Pgr, Rela, Runx3, Rxra, Smad3, Smad5, Sox6, Sp1, Spib, Srf, Stat5a, Stat5b, Tcf12, Tcf3, Tcf7, Tcf7l2, Tead4, Usf1, Usf2, Vdr, Yy1, Zc3h8, Zeb1, Zfp217, Zkscan1, Znf207, Znf24, Znf592 [ReMap, DoRothEA confidence D]; Ccnt2, Gtf2b [ENCODE-proximal]; Cebpa, Ctcf, E2f1, Esr1, Fos, Foxa1, Gata2, Hnf4a, Mitf, Prdm14, Znf263 [PAZAR, DoRothEA confidence D]; Egr1 [ARACNe-GTEx, PAZAR, DoRothEA confidence D]; Gata3, Spi1, Stat1, Tal1, Tfap2c [PAZAR, ReMap, DoRothEA confidence B]; Hsf1 [HOCOMOCO, JASPAR, ReMap, DoRothEA confidence C]; Tbp [ENCODE-proximal, JASPAR, ReMap, DoRothEA confidence C]

Target: Ier5
Identifier: O89113
Protein name: Immediate early response gene 5 protein